Tricarboxylic acid cycle in Aquimarina brevivitae

Class: Carbohydrate metabolism. Proteins placed by automatic annotation (unreviewed entries).

Sub-pathway: (S)-malate from fumarate
Step 1 of 1: fumarate hydratase (EC 4.2.1.2). Genes: fumC (EV197_2175, A0A4Q7P1J6)
  (S)-malate = fumarate + H2O [RHEA:12460]

Sub-pathway: isocitrate from oxaloacetate
Step 1 of 2: citrate synthase (unknown stereospecificity) (EC 2.3.3.16); citrate (Si)-synthase (EC 2.3.3.1). Genes: EV197_1210 (A0A4V2F7I9)
  oxaloacetate + acetyl-CoA + H2O = citrate + CoA + H(+) [RHEA:16845]
Step 2 of 2: aconitate hydratase (EC 4.2.1.3). Genes: EV197_1771 (A0A4Q7P1F2)
  citrate = D-threo-isocitrate [RHEA:10336]

Sub-pathway: succinate from succinyl-CoA (ligase route)
Step 1 of 1: succinate--CoA ligase (ADP-forming) (EC 6.2.1.5); succinate--CoA ligase (GDP-forming) (EC 6.2.1.4). Genes: sucD (EV197_2298, A0A4Q7P2Y3), sucC (EV197_1557, A0A4Q7PKD9)
  succinate + ATP + CoA = succinyl-CoA + ADP + phosphate [RHEA:17661]
  GTP + succinate + CoA = succinyl-CoA + GDP + phosphate [RHEA:22120]
